Ribosome 50S subunit in Desulfosarcina alkanivorans PL12

Genome GCF_009688945.1 (Thermodesulfobacteriota); 32 of 33 orthologous groups present.

- RplA, Ribosomal protein L1 (COG0081): DSCA_RS10585 (WP_155320378.1, 234 aa)
- RplB, Ribosomal protein L2 (COG0090): DSCA_RS10525 (WP_155316397.1, 274 aa)
- RplC, Ribosomal protein L3 (COG0087): DSCA_RS10540 (WP_155316400.1, 209 aa)
- RplD, Ribosomal protein L4 (COG0088): DSCA_RS10535 (WP_155316399.1, 206 aa)
- RplE, Ribosomal protein L5 (COG0094): DSCA_RS10480 (WP_155316389.1, 179 aa)
- RplF, Ribosomal protein L6P/L9E (COG0097): DSCA_RS10465 (WP_155316386.1, 179 aa)
- RplI, Ribosomal protein L9 (COG0359): DSCA_RS00035 (WP_155314503.1, 149 aa)
- RplJ, Ribosomal protein L10 (COG0244): DSCA_RS10580 (WP_155316405.1, 174 aa)
- RplK, Ribosomal protein L11 (COG0080): DSCA_RS10590 (WP_155316406.1, 140 aa)
- RplL, Ribosomal protein L7/L12 (COG0222): DSCA_RS10575 (WP_155316404.1, 128 aa)
- RplM, Ribosomal protein L13 (COG0102): DSCA_RS31195 (WP_155320135.1, 144 aa)
- RplN, Ribosomal protein L14 (COG0093): DSCA_RS10490 (WP_155316390.1, 122 aa)
- RplO, Ribosomal protein L15 (COG0200): DSCA_RS10445 (WP_155316382.1, 146 aa)
- RplP, Ribosomal protein L16/L10AE (COG0197): DSCA_RS10505 (WP_155316393.1, 137 aa)
- RplR, Ribosomal protein L18 (COG0256): DSCA_RS10460 (WP_155316385.1, 122 aa)
- RplS, Ribosomal protein L19 (COG0335): DSCA_RS28035 (WP_155319582.1, 115 aa)
- RplT, Ribosomal protein L20 (COG0292): DSCA_RS15230 (WP_155317239.1, 116 aa)
- RplU, Ribosomal protein L21 (COG0261): DSCA_RS22900 (WP_155318657.1, 103 aa)
- RplV, Ribosomal protein L22 (COG0091): DSCA_RS10515 (WP_155316395.1, 113 aa)
- RplW, Ribosomal protein L23 (COG0089): DSCA_RS10530 (WP_155316398.1, 95 aa)
- RplX, Ribosomal protein L24 (COG0198): DSCA_RS10485 (WP_231716439.1, 109 aa)
- RplY, Ribosomal protein L25 (general stress protein Ctc) (COG1825): DSCA_RS27650 (WP_167527982.1, 215 aa)
- RpmA, Ribosomal protein L27 (COG0211): DSCA_RS22905 (WP_155318658.1, 84 aa)
- RpmB, Ribosomal protein L28 (COG0227): DSCA_RS15045 (WP_155317204.1, 63 aa)
- RpmC, Ribosomal protein L29 (COG0255): DSCA_RS10500 (WP_155316392.1, 67 aa)
- RpmD, Ribosomal protein L30/L7E (COG1841): DSCA_RS10450 (WP_155316383.1, 60 aa)
- RpmE, Ribosomal protein L31 (COG0254): DSCA_RS31695 (WP_155320224.1, 69 aa)
- RpmF, Ribosomal protein L32 (COG0333): DSCA_RS14955 (WP_155317186.1, 60 aa)
- RpmG, Ribosomal protein L33 (COG0267): DSCA_RS10610 (WP_155316408.1, 49 aa)
- RpmH, Ribosomal protein L34 (COG0230): DSCA_RS20335 (WP_155318169.1, 44 aa)
- RpmI, Ribosomal protein L35 (COG0291): DSCA_RS15235 (WP_155317240.1, 65 aa)
- RpmJ, Ribosomal protein L36 (COG0257): DSCA_RS10430 (WP_155320374.1, 37 aa)
Not found in this genome: RplQ (COG0203)
